A KEGG organism pathway
Organism: Nitrobacter winogradskyi (Prokaryotes > Bacteria > Alphaproteobacteria > Nitrobacter)
Genes are placed on KEGG's reference pathway by orthology. The organism may not use every step.

Reaction sequence 1:
1. D-Fructose 6-phosphate => D-Glucosamine 6-phosphate. L-Glutamine + D-Fructose 6-phosphate <=> L-Glutamate + D-Glucosamine 6-phosphate (R00768, EC 2.6.1.16). Catalysed by glutamine---fructose-6-phosphate transaminase (isomerizing): Nwi_1517.
2. D-Glucosamine 6-phosphate <=> alpha-D-Glucosamine 1-phosphate. alpha-D-Glucosamine 1-phosphate <=> D-Glucosamine 6-phosphate (R02060, EC 5.4.2.10). Catalysed by phosphoglucosamine mutase: Nwi_2973.
3. alpha-D-Glucosamine 1-phosphate => N-Acetyl-alpha-D-glucosamine 1-phosphate. Acetyl-CoA + alpha-D-Glucosamine 1-phosphate <=> CoA + N-Acetyl-alpha-D-glucosamine 1-phosphate (R05332, EC 2.3.1.157). Catalysed by bifunctional UDP-N-acetylglucosamine pyrophosphorylase / glucosamine-1-phosphate N-acetyltransferase: Nwi_1784.
4. N-Acetyl-alpha-D-glucosamine 1-phosphate => UDP-N-acetyl-alpha-D-glucosamine. UTP + N-Acetyl-alpha-D-glucosamine 1-phosphate <=> Diphosphate + UDP-N-acetyl-alpha-D-glucosamine (R00416, EC 2.7.7.23). Catalysed by bifunctional UDP-N-acetylglucosamine pyrophosphorylase / glucosamine-1-phosphate N-acetyltransferase: Nwi_1784.
5. UDP-N-acetyl-alpha-D-glucosamine => UDP-N-acetyl-3-(1-carboxyvinyl)-D-glucosamine. Phosphoenolpyruvate + UDP-N-acetyl-alpha-D-glucosamine <=> UDP-N-acetyl-3-(1-carboxyvinyl)-D-glucosamine + Orthophosphate (R00660, EC 2.5.1.7). Catalysed by UDP-N-acetylglucosamine 1-carboxyvinyltransferase: Nwi_0246.
6. UDP-N-acetyl-3-(1-carboxyvinyl)-D-glucosamine => UDP-N-acetylmuramate. UDP-N-acetylmuramate + NAD+ <=> UDP-N-acetyl-3-(1-carboxyvinyl)-D-glucosamine + NADH + H+ (R03191, EC 1.3.1.98). Catalysed by UDP-N-acetylmuramate dehydrogenase: Nwi_1054. Alternatively: UDP-N-acetylmuramate + NADP+ <=> UDP-N-acetyl-3-(1-carboxyvinyl)-D-glucosamine + NADPH + H+ (R03192, EC 1.3.1.98). Catalysed by UDP-N-acetylmuramate dehydrogenase: Nwi_1054.

Reaction sequence 2:
1. alpha-D-Glucose => alpha-D-Glucose 6-phosphate. ATP + alpha-D-Glucose <=> ADP + alpha-D-Glucose 6-phosphate (R01786, EC 2.7.1.2). Catalysed by glucokinase: Nwi_1025. Alternatively: Polyphosphate + alpha-D-Glucose <=> Polyphosphate + alpha-D-Glucose 6-phosphate (R02189, EC 2.7.1.63). Catalysed by polyphosphate glucokinase: Nwi_1575.
2. alpha-D-Glucose 6-phosphate <=> D-Glucose 1-phosphate. D-Glucose 1-phosphate <=> alpha-D-Glucose 6-phosphate (R00959, EC 5.4.2.2). Catalysed by phosphomannomutase / phosphoglucomutase: Nwi_0361.
3. D-Glucose 1-phosphate <=> UDP-glucose. UTP + D-Glucose 1-phosphate <=> Diphosphate + UDP-glucose (R00289, EC 2.7.7.9). Catalysed by UTP--glucose-1-phosphate uridylyltransferase: Nwi_2958.

Reaction sequence 3:
1. D-Fructose 6-phosphate <=> D-Mannose 6-phosphate. D-Mannose 6-phosphate <=> D-Fructose 6-phosphate (R00772, EC 5.3.1.8). Catalysed by mannose-1-phosphate guanylyltransferase / mannose-6-phosphate isomerase: Nwi_1075.
2. D-Mannose 6-phosphate <=> D-Mannose 1-phosphate (R01818, EC 5.4.2.8). Catalysed by phosphomannomutase / phosphoglucomutase: Nwi_0361.
3. D-Mannose 1-phosphate <=> GDP-mannose. GTP + D-Mannose 1-phosphate <=> Diphosphate + GDP-mannose (R00885, EC 2.7.7.13). Catalysed by mannose-1-phosphate guanylyltransferase / mannose-6-phosphate isomerase: Nwi_1075.
4. GDP-mannose => GDP-4-dehydro-6-deoxy-D-mannose. GDP-mannose <=> GDP-4-dehydro-6-deoxy-D-mannose + H2O (R00888, EC 4.2.1.47). Catalysed by GDPmannose 4,6-dehydratase: Nwi_2385.
5. GDP-4-dehydro-6-deoxy-D-mannose => GDP-4-amino-4,6-dideoxy-alpha-D-mannose. GDP-4-amino-4,6-dideoxy-alpha-D-mannose + 2-Oxoglutarate <=> GDP-4-dehydro-6-deoxy-D-mannose + L-Glutamate (R10460, EC 2.6.1.102). Catalysed by perosamine synthetase: Nwi_2405.

Reaction sequence 4:
1. UDP-glucose => UDP-glucuronate. UDP-glucose + H2O + 2 NAD+ <=> UDP-glucuronate + 2 NADH + 2 H+ (R00286, EC 1.1.1.22). Catalysed by UDPglucose 6-dehydrogenase: Nwi_0543, Nwi_2380.
2. UDP-glucuronate <=> UDP-D-galacturonate (R01385, EC 5.1.3.6). Catalysed by UDP-glucuronate 4-epimerase: Nwi_1074.

Reaction sequence 5 (genes listed for only part of it):
1. 1,6-Anhydro-N-acetyl-beta-muramate => N-Acetylmuramic acid 6-phosphate. ATP + 1,6-Anhydro-N-acetyl-beta-muramate + H2O <=> ADP + N-Acetylmuramic acid 6-phosphate (R12755, EC 2.7.1.170). Catalysed by anhydro-N-acetylmuramic acid kinase: Nwi_1667.
2. N-Acetylmuramic acid 6-phosphate => N-Acetylmuramate. Reaction R11785. No gene is listed for this step.
3. N-Acetylmuramate => N-Acetylmuramic acid alpha-1-phosphate. N-Acetylmuramate + ATP <=> N-Acetylmuramic acid alpha-1-phosphate + ADP (R11024, EC 2.7.1.221). Catalysed by N-acetylmuramate 1-kinase: Nwi_0046.
4. N-Acetylmuramic acid alpha-1-phosphate => UDP-N-acetylmuramate. N-Acetylmuramic acid alpha-1-phosphate + UTP <=> UDP-N-acetylmuramate + Diphosphate (R11025, EC 2.7.7.99). Catalysed by N-acetyl-alpha-D-muramate 1-phosphate uridylyltransferase: Nwi_0048.

Further reactions:
  UDP-glucose <=> UDP-alpha-D-galactose (R00291, EC 5.1.3.2). Catalysed by UDP-glucose 4-epimerase: Nwi_1065.
  N-Acetyl-D-glucosamine => N-Acetyl-alpha-D-glucosamine 1-phosphate. N-Acetyl-D-glucosamine + ATP <=> N-Acetyl-alpha-D-glucosamine 1-phosphate + ADP (R08968, EC 2.7.1.162, 2.7.1.-). Catalysed by N-acetylmuramate 1-kinase: Nwi_0046.
  Chitobiose => N-Acetyl-D-glucosamine. Chitobiose + H2O <=> 2 N-Acetyl-D-glucosamine (R00022, EC 3.2.1.52). Catalysed by beta-N-acetylhexosaminidase: Nwi_1805.
  alpha-D-Glucose 6-phosphate <=> beta-D-Fructose 6-phosphate (R02740, EC 5.3.1.9). Catalysed by transaldolase / glucose-6-phosphate isomerase: Nwi_2641.
  alpha-D-Glucose 6-phosphate <=> D-Fructose 6-phosphate (R13199, EC 5.3.1.9). Catalysed by transaldolase / glucose-6-phosphate isomerase: Nwi_2641.
  D-Glucose 1-phosphate => dTDP-glucose. dTTP + D-Glucose 1-phosphate <=> Diphosphate + dTDP-glucose (R02328, EC 2.7.7.24). Catalysed by glucose-1-phosphate thymidylyltransferase: Nwi_0545.
  D-Mannose => D-Mannose 6-phosphate. Protein N(pi)-phospho-L-histidine + D-Mannose <=> Protein histidine + D-Mannose 6-phosphate (R02630, EC 2.7.1.191). Catalysed by mannose PTS system EIIA component: Nwi_0345.

Compounds on the reference map, across all species:
UDP-glucose; D-Glucose; UDP-N-acetyl-alpha-D-glucosamine; UDP-alpha-D-galactose; D-Fructose 6-phosphate; D-Fructose; GDP-mannose; D-Glucose 1-phosphate; N-Acetyl-D-glucosamine; D-Mannose; UDP-glucuronate; D-Xylose; UDP-D-xylose; D-Glucuronate; UDP-N-acetyl-D-galactosamine; D-Arabinose; L-Arabinose; alpha-D-Glucose; D-Mannose 6-phosphate; GDP-L-fucose; D-Glucosamine; D-Galacturonate; D-Glucosamine 6-phosphate; N-Acetyl-D-glucosamine 6-phosphate; GDP-glucose; alpha-D-Galactose 1-phosphate; Chitin; ADP-glucose; CDP-glucose; UDP-D-galacturonate; D-Mannose 1-phosphate; N-Acetyl-D-mannosamine; alpha-D-Glucose 6-phosphate; Pectin; Chitosan; dTDP-glucose; UDP-L-arabinose; GDP-D-mannuronate; alpha-D-Galactose; L-Fucose; UDP-N-acetylmuramate; N-Acetyl-D-galactosamine; UDP-N-acetyl-D-mannosamine; UDP-apiose; Chitobiose; D-Galactosamine; GDP-L-galactose; 1,4-beta-D-Xylan; Arabinan; N-Acetylmuramate; L-Fucose 1-phosphate; UDP-alpha-D-galactofuranose; alpha-D-Xylose 1-phosphate; beta-L-Arabinose 1-phosphate; 1-Phospho-alpha-D-galacturonate; N-Acetyl-D-mannosamine 6-phosphate; N-Acetyl-alpha-D-glucosamine 1-phosphate; UDP-N-acetyl-3-(1-carboxyvinyl)-D-glucosamine; D-Glucuronate 1-phosphate; D-Glucosaminide; alpha-D-Glucosamine 1-phosphate; N-Acetyl-D-galactosamine 6-phosphate; D-Galactosamine 6-phosphate; UDP-6-sulfoquinovose; GDP-L-gulose; alpha-D-Arabinopyranose 1-phosphate; N-Acetylmuramic acid 6-phosphate; GDP-D-arabinopyranose; N-Acetyl-alpha-D-galactosamine 1-phosphate; UDP-L-arabinofuranose; 1,6-Anhydro-N-acetyl-beta-muramate; N-Acetylmuramic acid alpha-1-phosphate; alpha-D-Galactosamine 1-phosphate

Name of this pathway: Amino sugar and nucleotide sugar metabolism - Nitrobacter winogradskyi
KEGG pathway nwi00520
Class: Metabolism > Glycan biosynthesis and metabolism

Modules complete in this genome:
  UDP-Glc biosynthesis, Glc => UDP-Glc (M00549)
  UDP-GlcNAc biosynthesis, prokaryotes, Fru-6P => UDP-GlcNAc (M00909)
  UDP-MurNAc biosynthesis, Fru-6P => UDP-MurNAc (M00995)
  UDP-GlcA/GalA biosynthesis, UDP-Glc => UDP-GlcA => UDP-GalA (M00999)
  GDP-D-Rha4N biosynthesis, Fru-6P => GDP-D-Rha4N (M01006)
  GDP-Man biosynthesis, Fru-6P => GDP-Man (M01000)

Related pathways:
  Glycolysis / Gluconeogenesis; Pentose and glucuronate interconversions; Fructose and mannose metabolism; Galactose metabolism; Ascorbate and aldarate metabolism; Starch and sucrose metabolism; Streptomycin biosynthesis; Polyketide sugar unit biosynthesis; Acarbose and validamycin biosynthesis; Lipopolysaccharide biosynthesis; Biosynthesis of various nucleotide sugars; Peptidoglycan biosynthesis
